MapMan bin: RNA biosynthesis > organelle machinery > RNA polymerase activities > plastid-encoded RNA polymerase (PEP) complex > essential co-factor components > component PAP11/MURE
Species: Ananas comosus
Database: MapMan bin assignment (PLAZA 5.0)
Identifier: 15.6.1.2.2.11
Parent bin: RNA biosynthesis > organelle machinery > RNA polymerase activities > plastid-encoded RNA polymerase (PEP) complex > essential co-factor components

Genes assigned to this bin (2):
- Aco010253
- LOC109714160 (UDP-N-acetylmuramoyl-L-alanyl-D-glutamate--2,6-diaminopimelate ligase)
